Organism: Glycine max
Source: MapMan bin assignment (MapMan store resource 533)

Genes assigned to this bin (2):
- glyma.11g060800
- LOC100779657 (thioredoxin-like protein HCF164, chloroplastic)

MapMan bin: Photosynthesis > photophosphorylation > cytochrome b6/f complex > assembly > assembly factor (HCF164)
Identifier: 1.1.2.9.5
Parent bin: Photosynthesis > photophosphorylation > cytochrome b6/f complex > assembly
